Glycogen biosynthesis in Mycobacterium ostraviense

Class: Glycan biosynthesis. Proteins placed by automatic annotation (unreviewed entries).

Member: glucose-1-phosphate adenylyltransferase (EC 2.7.7.27). Genes: glgC (A4G28_06860, A0A162DCT8)
  alpha-D-glucose 1-phosphate + ATP + H(+) = ADP-alpha-D-glucose + diphosphate [RHEA:12120]
Member: maltokinase (EC 2.7.1.175). Genes: A4G28_15310 (A0A163X6F3)
  D-maltose + ATP = alpha-maltose 1-phosphate + ADP + H(+) [RHEA:31915]
Member: starch synthase (maltosyl-transferring) (EC 2.4.99.16). Genes: glgE (A4G28_06225, A0A164AX13)
  alpha-maltose 1-phosphate + [(1->4)-alpha-D-glucosyl](n) = [(1->4)-alpha-D-glucosyl](n+2) + phosphate [RHEA:42692]
Other members. Genes: glgB (A4G28_06220, A0A164AXY4)
